Gut microbiome atlas model msp_0024: Selenocompound metabolism
Organism: Hungatella effluvii (metagenomic species pangenome msp_0024)
7 reactions.
The model file names no subsystems; reactions are grouped by the subsystem or pathway that their identifiers have in BiGG, VMH, KEGG or MetaCyc, so a group may be only a fragment of its pathway.

- H2O + Selenomethionine ⇌ NH3 + 2-Oxobutyrate + Methaneselenol in the cytosol. Selenomethionine methanethiol-lyase (deaminating) (EC 4.4.1.11), no gene assigned.
- Selenocysteine + O-Succinylhomoserine ⇌ Succinate + H+ + Selenocystathionine in the cytosol. O-Succinyl-L-homoserine succinate-lyase (adding cysteine) (EC 2.5.1.48), no gene assigned.
- H2O + Selenocystathionine → NH3 + Pyruvate + Selenohomocysteine in the cytosol. Selenocystathionine L-homocysteine-lyase (deaminating) (EC 4.4.1.8), no gene assigned.
- Selenocysteine + O-Phosphorylhomoserine ⇌ Phosphate + H+ + Selenocystathionine in the cytosol. O-Phosphorylhomoserine succinate-lyase (adding cysteine) (EC 2.5.1.48), no gene assigned.
- 3 NADPH + 3 H+ + Selenite → 3 H2O + 3 NADP + Selenide in the cytosol. Hydrogen selenide:NADP+ oxidoreductase (EC 1.8.1.-), no gene assigned.
- H2O + ATP + Selenide ⇌ Phosphate + AMP + 2 H+ + Selenophosphate in the cytosol. ATP:selenide, water phosphotransferase (EC 2.7.9.3), no gene assigned.
- 2 H+ + Selenophosphate + L-Seryl-tRNA(Sec) ⇌ Phosphate + L-Selenocysteinyl-tRNA(Sec) in the cytosol. selenocysteine synthase (EC 2.9.1.1), no gene assigned.